# F7F1M3
Organism: Rattus norvegicus (translated from human by orthology)
Identifier: F7F1M3

Regulation collected from pathway and interaction resources:
Artn (Artemin) activates F7F1M3 [CellTalkDB, DIP, Fantom5, HINT, HPMR, HPRD, IntAct, Lit-BM-17, Ramilowski2015, Reactome, SIGNOR, STRING, UniProt, Wang, connectomeDB2020, iTALK; PMID 98837239883723, 9883723, 11544105, 16765900, 31535977]
Ret (Proto-oncogene tyrosine-protein kinase receptor Ret) acts on F7F1M3 [Cellinker, HINT; PMID 9883723, 31535977]
A6KGH0 acts on F7F1M3 [CellTalkDB, Reactome; PMID 32196115]
Nrtn acts on F7F1M3 [CellTalkDB, Reactome; PMID 32196115]
Pspn (Persephin) acts on F7F1M3 [CellTalkDB, Reactome; PMID 32196115]